Organism: Burkholderia pseudomallei K96243. Proteins placed by automatic annotation (unreviewed entries).

Sub-pathway: spermidine from putrescine
Step 1 of 1: spermidine synthase (EC 2.5.1.16). Genes: speE (BPSL2954, Q63QS0)
  S-adenosyl 3-(methylsulfanyl)propylamine + putrescine = S-methyl-5'-thioadenosine + spermidine + H(+) [RHEA:12721]

Pathway: spermidine biosynthesis (amine and polyamine biosynthesis) in Burkholderia pseudomallei K96243.
